Central Metabolism in Raineyella antarctica LZ 22
Subsystem of EMBL GEMs Raineyella antarctica LZ 22, a genome-scale metabolic model of Raineyella antarctica LZ 22. It holds 7 reactions and 12 genes.
The model file names no subsystems; reactions are grouped by the subsystem or pathway that their identifiers have in BiGG, VMH, KEGG or MetaCyc, so a group may be only a fragment of its pathway.

1. Gamma-hydroxybutyrate dehydrogenase (NADPH) (GHBDHy), EC 1.1.1.-, 1.1.1.
   H+ + NADPH + Succinic semialdehyde <=> Gamma-hydroxybutyrate + NADP+  (cytosol)
   Genes: WP_092608256.1

2. Isobutyryl-CoA mutase (IBTMr), EC 5.4.99.13
   Butanoyl-CoA <=> Isobutyryl-CoA  (cytosol)
   Genes: WP_092610828.1 and WP_092610864.1

3. Inositol 2-dehydrogenase (INS2D), EC 1.1.1.18
   Myo-Inositol + NAD+ => H+ + NADH + 2-Inosose  (cytosol)
   Genes: WP_092606717.1 or WP_092612279.1

4. 3-oxoacid CoA-transferase (Succinyl-CoA: acetoacetate) (OCOAT1), EC 2.8.3.5
   Acetoacetate + Succinyl-CoA => Acetoacetyl-CoA + Succinate  (cytosol)
   Genes: WP_092613699.1 and WP_092613701.1

5. Fumarate reductase / succinate dehydrogenase (irreversible) (periplasmic, membrane potential dissipating) (FRD2rpp)
   Menaquinone 8 [cytosol] + Succinate [cytosol] + 2 H+ [periplasm] => Fumarate [cytosol] + 2 H+ [cytosol] + Menaquinol 8 [cytosol]
   Genes: WP_092611632.1 and WP_092611635.1 and WP_092611638.1

6. Pyruvate synthase (POR)
   CoA + Pyruvate + Ferredoxin (oxidized form 4:2) => Acetyl-CoA + CO2 + H+ + Ferredoxin (reduced form 4:2)  (cytosol)
   Genes: WP_092611251.1

7. Pyruvate,phosphate dikinase. (PPDK), EC 2.7.9.1
   ATP + Phosphate + Pyruvate => AMP + H+ + Phosphoenolpyruvate + Diphosphate  (cytosol)
   Genes: WP_092611310.1

Genes: WP_092611632.1, WP_092611635.1, WP_092611638.1, WP_092608256.1, WP_092610828.1, WP_092610864.1, WP_092606717.1, WP_092612279.1, WP_092613699.1, WP_092613701.1, WP_092611251.1, WP_092611310.1